Organism: Caenorhabditis elegans

Inferred computationally, by protein orthology, from the curated human pathway; names of forms and residue numbers follow that pathway's proteins.

Steps, following the curated links (steps without a link are placed after those that make their inputs):

Reaction 1: Formation of Cyclin E:Cdk2 complexes
CDK2 (cdk-2) + cye-1 -> CCNE:CDK2
Location: cytosol
Where:
  CCNE:CDK2 = complex of CDK2 (cdk-2), cye-1
Evidence (PubMed): 7799941
Followed by: step 2

Reaction 2: Translocation of Cyclin E:Cdk2 complex to the nucleus
CCNE:CDK2 [cytosol] -> CCNE:CDK2 [nucleoplasm]
Evidence (PubMed): 11907280
Followed by: step 7, step 4

Reaction 3: Dephosphorylation of Cyclin E:Cdk2 complexes by Cdc25A
Cyclin E:p-CDK2 + H2O -> Pi + CCNE:CDK2
Location: nucleoplasm
Enzyme or catalyst: Homologues of CDC25A, phosphoprotein phosphatase activity (EC 3.1.3.55)
Where:
  Cyclin E:p-CDK2 = complex of cye-1, p-CDK2 (cdk-2)
  p-CDK2 (cdk-2): with phosphorylated residue
  Homologues of CDC25A = any of cdc-25.1(1-524), cdc-25.2(1-524), cdc-25.3(1-524), cdc-25.4(1-524)
Evidence (PubMed): 10454565
Followed by: Phosphorylation of proteins involved in G1/S transition by active Cyclin E:Cdk2 complexes, step 7, step 4

Reaction 4: CAK-mediated phosphorylation of Cyclin E:Cdk2
ATP + CCNE:CDK2 -> ADP + Cyclin E:p-T160-CDK2
Location: nucleoplasm
Enzyme or catalyst: CAK, protein serine/threonine kinase activity (EC 2.7.11.-)
Where:
  Cyclin E:p-T160-CDK2 = complex of p-T160-CDK2 (cdk-2), cye-1
  p-T160-CDK2 (cdk-2): with O-phospho-L-threonine at 160
  CAK = complex of CDK7 (cdk-7), cyh-1, mnat-1
Evidence (PubMed): 7629134
Follows, from another pathway: Degradation of ubiquitinated p27/p21 by the 26S proteasome
Followed by: Phosphorylation of proteins involved in G1/S transition by active Cyclin E:Cdk2 complexes, step 5

Reaction 5: Association of Rb with Cyclin E:Cdk2 complexes
Cyclin E:p-T160-CDK2 + phospho-lin-35(2-928) {O-phospho-L-serine at 230} -> CCNE:p-T160-CDK2:hypophosphorylated RB1
Location: nucleoplasm
Where:
  CCNE:p-T160-CDK2:hypophosphorylated RB1 = complex of Cyclin E:p-T160-CDK2, phospho-lin-35(2-928) {O-phospho-L-serine at 230}
Evidence (PubMed): 9891042, 9482921
Follows, from another pathway: Cyclin D:CDK4/6 phosphorylates RB1 and prevents RB1 binding to E2F1/2/3:DP1/2 complexes
Leads on, in another pathway, to: Cyclin E:CDK2-mediated phosphorylation of RB1

Reaction 6: Translocation of p27 to the nucleoplasm
cki-2 [cytosol] -> cki-2 [nucleoplasm]
Evidence (PubMed): 9632134
Followed by: step 7
Leads on, in another pathway, to: Inactivation of Cyclin A:Cdk2 complexes by p27/p21

Reaction 7: Inactivation of Cyclin E:Cdk2 complexes by p27/p21
cki-2 + CCNE:CDK2 -> Cyclin E:CDK2:CDKN1A,CDKN1B
Location: nucleoplasm
Enzyme or catalyst: cki-2, cyclin-dependent protein serine/threonine kinase inhibitor activity
Where:
  Cyclin E:CDK2:CDKN1A,CDKN1B = complex of cki-2, CCNE:CDK2
Evidence (PubMed): 16600864, 10323868, 16262255, 8242751
Leads on, in another pathway, to: Cyclin E/A:Cdk2-mediated phosphorylation of p27/p21

Reaction 8: AKT phosphorylates p21Cip1 and p27Kip1
ATP + cki-2 -> ADP + phospho-cki-2 {O-phospho-L-threonine at 157}
Location: cytosol
Enzyme or catalyst: Active AKT, protein serine/threonine kinase activity (active unit: Active AKT) (EC 2.7.11.-)
Where:
  Active AKT = any of Homologues of p-T308,S473-AKT1, p-T309,S474-AKT2 (akt-1), Homologues of p-T305,S472-AKT3
  Homologues of p-T308,S473-AKT1 = any of p-T308,S473-AKT1 (akt-1), p-T308,S473-AKT1 (akt-2)
  p-T308,S473-AKT1 (akt-1): with O-phospho-L-threonine at 308, O-phospho-L-serine at 473
  p-T308,S473-AKT1 (akt-2): with O-phospho-L-threonine at 308, O-phospho-L-serine at 473
  p-T309,S474-AKT2 (akt-1): with O-phospho-L-threonine at 309, O-phospho-L-serine at 474
  Homologues of p-T305,S472-AKT3 = any of p-T305,S472-AKT3 (akt-1), p-T305,S472-AKT3 (akt-2)
  p-T305,S472-AKT3 (akt-1): with O-phospho-L-threonine at 305, O-phospho-L-serine at 472
  p-T305,S472-AKT3 (akt-2): with O-phospho-L-threonine at 305, O-phospho-L-serine at 472
Evidence (PubMed): 11231573, 12244303

Participating genes (sub-pathways included) (82): C25A8.5, C35E7.10, C55C3.4, F22B3.8, F23C8.7, F26E4.5, F52C6.3, F57B9.8, F59A3.8, K09B11.5, M176.9, R11E3.1, T06C10.3, T07F10.5, T12C9.7, T21G5.1, T24A6.1, T25B9.4, T25B9.5, W01B6.5, Y47G6A.5, Y52D5A.2, Y69E1A.3, Y71G12B.27, ZK622.1, akt-1, akt-2, cdc-25.1, cdc-25.2, cdc-25.3, cdc-25.4, cdk-2, cdk-4, cdk-7, cki-2, cul-1, cya-1, cyd-1, cye-1, cyh-1, frk-1, kin-14, kin-21, kin-26, kin-5, lin-35, mnat-1, nipi-4, pas-1, pas-2, pas-3, pas-4, pas-5, pas-6, pbs-1, pbs-2, pbs-3, pbs-4, pbs-5, pbs-7, rpn-1, rpn-11, rpn-12, rpn-13, rpn-2, rpn-3, rpn-5, rpn-6.1, rpn-7, rpn-8, rpn-9, rpt-1, rpt-2, rpt-3, rpt-4, rpt-5, rpt-6, skpt-1, skr-1, spe-8, ubq-1, ubq-2

Pathway: Cyclin E associated events during G1/S transition
Reactome R-CEL-69202

Part of: G1/S Transition
Contains the pathways:
- Phosphorylation of proteins involved in G1/S transition by active Cyclin E:Cdk2 complexes
- SCF(Skp2)-mediated degradation of p27/p21